Pyruvate metabolism - Tenacibaculum ovolyticum
KEGG pathway tov00620
Organism: Tenacibaculum ovolyticum (Prokaryotes > Bacteria > Bacteroidota > Tenacibaculum)
Projected from a reference pathway through KEGG orthologs, so not all of it need apply to this organism.
Class: Metabolism > Carbohydrate metabolism

Pyruvate oxidation, pyruvate => acetyl-CoA (module M00307, complete in this genome):
(1) Pyruvate + Thiamin diphosphate => 2-(alpha-Hydroxyethyl)thiamine diphosphate. Pyruvate + Thiamin diphosphate <=> 2-(alpha-Hydroxyethyl)thiamine diphosphate + CO2 (R00014, EC 1.2.4.1). Catalysed by pyruvate dehydrogenase E1 component subunit alpha: pdhA (PG911_14450); pyruvate dehydrogenase E1 component subunit beta: PG911_16980.
(2) 2-(alpha-Hydroxyethyl)thiamine diphosphate + Enzyme N6-(lipoyl)lysine <=> [Dihydrolipoyllysine-residue acetyltransferase] S-acetyldihydrolipoyllysine + Thiamin diphosphate (R03270, EC 1.2.4.1). Catalysed by pyruvate dehydrogenase E1 component subunit alpha: pdhA; pyruvate dehydrogenase E1 component subunit beta: PG911_16980.
(3) [Dihydrolipoyllysine-residue acetyltransferase] S-acetyldihydrolipoyllysine <=> Acetyl-CoA + Enzyme N6-(dihydrolipoyl)lysine. Acetyl-CoA + Enzyme N6-(dihydrolipoyl)lysine <=> CoA + [Dihydrolipoyllysine-residue acetyltransferase] S-acetyldihydrolipoyllysine (R02569, EC 2.3.1.12). Catalysed by pyruvate dehydrogenase E2 component (dihydrolipoyllysine-residue acetyltransferase): PG911_14455.
Alternative to steps 1-3: Pyruvate => Acetyl-CoA. Pyruvate + CoA + NAD+ <=> Acetyl-CoA + CO2 + NADH + H+ (R00209, EC 1.2.1.104). Catalysed by pyruvate dehydrogenase E1 component subunit alpha: pdhA; pyruvate dehydrogenase E1 component subunit beta: PG911_16980; dihydrolipoyl dehydrogenase: lpdA (PG911_11885), lpdA (PG911_02750); pyruvate dehydrogenase E2 component (dihydrolipoyllysine-residue acetyltransferase): PG911_14455.
(4) Enzyme N6-(dihydrolipoyl)lysine <=> Enzyme N6-(lipoyl)lysine. Enzyme N6-(dihydrolipoyl)lysine + NAD+ <=> Enzyme N6-(lipoyl)lysine + NADH + H+ (R07618, EC 1.8.1.4). Catalysed by dihydrolipoyl dehydrogenase: lpdA.

Phosphate acetyltransferase-acetate kinase pathway, acetyl-CoA => acetate (module M00579, complete in this genome):
(1) Acetyl-CoA <=> Acetyl phosphate. Acetyl-CoA + Orthophosphate <=> CoA + Acetyl phosphate (R00230, EC 2.3.1.8). Catalysed by phosphate acetyltransferase: pta (PG911_16375).
(2) Acetyl phosphate <=> Acetate. ATP + Acetate <=> ADP + Acetyl phosphate (R00315, EC 2.7.2.1). Catalysed by acetate kinase: PG911_16370.

Further reactions:
(S)-Malate <=> Pyruvate + CO2. (S)-Malate + NADP+ <=> Pyruvate + CO2 + NADPH + H+ (R00216, EC 1.1.1.40). Catalysed by malate dehydrogenase (oxaloacetate-decarboxylating)(NADP+): PG911_01100.
Oxaloacetate <=> (S)-Malate. (S)-Malate + NAD+ <=> Oxaloacetate + NADH + H+ (R00342, EC 1.1.1.37). Catalysed by malate dehydrogenase: mdh (PG911_03440).
Phosphoenolpyruvate => Pyruvate. ATP + Pyruvate <=> ADP + Phosphoenolpyruvate (R00200, EC 2.7.1.40). Catalysed by pyruvate kinase: pyk (PG911_17675).
Acetate <=> Acetyl adenylate. ATP + Acetate <=> Diphosphate + Acetyl adenylate (R00316, EC 6.2.1.1). Catalysed by acetyl-CoA synthetase: acs (PG911_05805), acs (PG911_02695).
Acetyl adenylate <=> Acetyl-CoA. Acetyl adenylate + CoA <=> AMP + Acetyl-CoA (R00236, EC 6.2.1.1). Catalysed by acetyl-CoA synthetase: acs.
Acetyl-CoA => Acetoacetyl-CoA. 2 Acetyl-CoA <=> CoA + Acetoacetyl-CoA (R00238, EC 2.3.1.9). Catalysed by acetyl-CoA C-acetyltransferase: PG911_14345.
Acetyl-CoA => (S)-Malate. (S)-Malate + CoA <=> Acetyl-CoA + H2O + Glyoxylate (R00472, EC 2.3.3.9). Catalysed by malate synthase: aceB (PG911_12180).
Pyruvate => Oxaloacetate. ATP + Pyruvate + HCO3- <=> ADP + Orthophosphate + Oxaloacetate (R00344, EC 6.4.1.1). Catalysed by pyruvate carboxylase: PG911_03415.
Acetyl-CoA => Malonyl-CoA. ATP + Acetyl-CoA + HCO3- <=> ADP + Orthophosphate + Malonyl-CoA (R00742, EC 6.4.1.2). Catalysed by acetyl-CoA carboxylase, biotin carboxylase subunit: accC (PG911_01930); acetyl-CoA carboxylase carboxyl transferase subunit alpha: PG911_06740; acetyl-CoA carboxylase carboxyl transferase subunit beta: accD (PG911_15705); acetyl-CoA carboxylase biotin carboxyl carrier protein: accB (PG911_01935).
Acetyl-CoA => alpha-Isopropylmalate. alpha-Isopropylmalate + CoA <=> Acetyl-CoA + 3-Methyl-2-oxobutanoic acid + H2O (R01213, EC 2.3.3.13). Catalysed by 2-isopropylmalate synthase: PG911_06275.
Oxaloacetate <=> Phosphoenolpyruvate. ATP + Oxaloacetate <=> ADP + Phosphoenolpyruvate + CO2 (R00341, EC 4.1.1.49). Catalysed by phosphoenolpyruvate carboxykinase (ATP): pckA (PG911_15395).
Phosphoenolpyruvate => Pyruvate. Nucleoside triphosphate + Pyruvate <=> NDP + Phosphoenolpyruvate (R02320, EC 2.7.1.40). Catalysed by pyruvate kinase: pyk.
(S)-Malate <=> Fumarate. (S)-Malate <=> Fumarate + H2O (R01082, EC 4.2.1.2). Catalysed by fumarate hydratase, class II: fumC (PG911_06525).
(S)-Malate <=> Oxaloacetate. (S)-Malate + FAD <=> Oxaloacetate + FADH2 (R01257, EC 1.1.5.4). Catalysed by malate dehydrogenase (quinone): mqo (PG911_13155).
Acetaldehyde <=> Acetate. Acetaldehyde + NAD+ + H2O <=> Acetate + NADH + H+ (R00710, EC 1.2.1.3). Catalysed by aldehyde dehydrogenase (NAD+): PG911_02950.
Ethanol <=> Acetaldehyde. Ethanol + NAD+ <=> Acetaldehyde + NADH + H+ (R00754, EC 1.1.1.1). Catalysed by alcohol dehydrogenase: PG911_09375.
(R)-S-Lactoylglutathione => (R)-Lactate. (R)-S-Lactoylglutathione + H2O <=> Glutathione + (R)-Lactate (R01736, EC 3.1.2.6). Catalysed by hydroxyacylglutathione hydrolase: PG911_17125.

Compounds on the reference map, across all species:
Pyruvate; Acetyl-CoA; Acetate; Oxaloacetate; Succinate; Formate; Thiamin diphosphate; Phosphoenolpyruvate; Malonyl-CoA; Acetaldehyde; Fumarate; (S)-Malate; (S)-Lactate; Acetyl phosphate; (R)-Lactate; Acetoacetyl-CoA; (S)-Lactaldehyde; Ethanol; Methylglyoxal; (R)-Lactaldehyde; (R)-2-Hydroxybutane-1,2,4-tricarboxylate; (R)-2-Ethylmalate; alpha-Isopropylmalate; Acetylenedicarboxylate; (R)-S-Lactoylglutathione; 2-Hydroxyethylenedicarboxylate; 2-(alpha-Hydroxyethyl)thiamine diphosphate; Acetyl adenylate; 2-Propylmalate; Enzyme N6-(lipoyl)lysine; Enzyme N6-(dihydrolipoyl)lysine; [Dihydrolipoyllysine-residue acetyltransferase] S-acetyldihydrolipoyllysine

Modules complete in this genome:
Phosphate acetyltransferase-acetate kinase pathway, acetyl-CoA => acetate (M00579)
Pyruvate oxidation, pyruvate => acetyl-CoA (M00307)

Related pathways:
Glycolysis / Gluconeogenesis; Citrate cycle (TCA cycle); Fatty acid biosynthesis; Alanine, aspartate and glutamate metabolism; Glycine, serine and threonine metabolism; Valine, leucine and isoleucine biosynthesis; Lysine biosynthesis; Glyoxylate and dicarboxylate metabolism; Propanoate metabolism; Butanoate metabolism; Nicotinate and nicotinamide metabolism
